One subsystem of EMBL GEMs Salinivibrio costicola subsp costicola ATCC 33508 LMG 11651, a genome-scale metabolic model of Salinivibrio costicola subsp costicola ATCC 33508 LMG 11651: 47 reactions and 41 genes.
The model file names no subsystems; reactions are grouped by the subsystem or pathway that their identifiers have in BiGG, VMH, KEGG or MetaCyc, so a group may be only a fragment of its pathway.

reaction | equation | compartment | EC | gene rule | PMID
2 Phosphoglycolate transport inout via proton symport | H+ [extracellular space] + 2-Phosphoglycolate [extracellular space] <-> 2-Phosphoglycolate [cytosol] + H+ [cytosol] | several | - | - | -
Adenosine transport in via proton symport | Adenosine [extracellular space] + H+ [extracellular space] -> Adenosine [cytosol] + H+ [cytosol] | several | - | WP_025744411.1 | -
Cadminum transport out via antiport | Cadmium [cytosol] + H+ [extracellular space] + Potassium [extracellular space] -> H+ [cytosol] + Potassium [cytosol] + Cadmium [extracellular space] | several | - | - | -
Citrate transport in via Mn complex | Citrate [extracellular space] + H+ [extracellular space] + Mn2+ [extracellular space] -> Citrate [cytosol] + H+ [cytosol] + Mn2+ [cytosol] | several | - | - | -
Citrate transport in via Ni complex | Citrate [extracellular space] + H+ [extracellular space] + Nickel [extracellular space] -> Citrate [cytosol] + H+ [cytosol] + Nickel [cytosol] | several | - | - | -
Cobalt (Co+2) transport via diffusion (extracellular to cytoplasm) | Co2+ [cytosol] <-> Co2+ [extracellular space] | several | - | - | -
Cytidine transport in via proton symport | Cytidine [extracellular space] + H+ [extracellular space] -> Cytidine [cytosol] + H+ [cytosol] | several | - | WP_025744411.1 | -
Iron (II) transport via ABC system | ATP [cytosol] + H2O [cytosol] + Fe2+ [extracellular space] -> ADP [cytosol] + Fe2+ [cytosol] + H+ [cytosol] + Phosphate [cytosol] | several | - | WP_021023137.1 | -
D-fructose transport via PEP:Pyr PTS | Phosphoenolpyruvate [cytosol] + D-Fructose [extracellular space] -> D-Fructose 1-phosphate [cytosol] + Pyruvate [cytosol] | several | - | WP_021022678.1 and WP_021022680.1 and WP_021024315.1 | -
Glucose-6-phosphate transport via phosphate antiport | 2 Phosphate [cytosol] + D-Glucose 6-phosphate [extracellular space] -> D-Glucose 6-phosphate [cytosol] + 2 Phosphate [extracellular space] | several | - | WP_021023880.1 | -
D-gluconate transport via proton symport, reversible | D-Gluconate [extracellular space] + H+ [extracellular space] <-> D-Gluconate [cytosol] + H+ [cytosol] | several | - | WP_021022984.1 | -
D-glucuronate transport via proton symport, reversible | D-Glucuronate [extracellular space] + H+ [extracellular space] <-> D-Glucuronate [cytosol] + H+ [cytosol] | several | - | - | -
Na+/glutamate symport | L-Glutamate [extracellular space] + Sodium [extracellular space] -> L-Glutamate [cytosol] + Sodium [cytosol] | several | - | WP_021023917.1 | -
Glycerol 3 phosphate transport in via proton symport | Glycerol 3-phosphate [extracellular space] + H+ [extracellular space] -> Glycerol 3-phosphate [cytosol] + H+ [cytosol] | several | - | WP_021023877.1 | -
Glycine betaine transport via proton symport, reversible | Glycine betaine [extracellular space] + H+ [extracellular space] <-> Glycine betaine [cytosol] + H+ [cytosol] | several | - | WP_021022500.1 or WP_021023426.1 | -
Glycerol-3-phosphate : phosphate antiporter | Phosphate [cytosol] + Glycerol 3-phosphate [extracellular space] -> Glycerol 3-phosphate [cytosol] + Phosphate [extracellular space] | several | - | WP_021022241.1 | -
Hexadecanoate transport via proton symport | H+ [periplasm] + Hexadecanoate (n-C16:0) [periplasm] -> H+ [cytosol] + Hexadecanoate (n-C16:0) [cytosol] | several | - | WP_021022406.1 or WP_025744627.1 | -
Indoleacetaldehyde transport  extracellular | Indole 3 acetaldehyde [cytosol] <-> Indole 3 acetaldehyde [extracellular space] | several | - | - | -
Potassium transport via uniport (facilitated diffusion) | Potassium [extracellular space] -> Potassium [cytosol] | several | - | WP_021023806.1 | -
Lactose transport via PEP:Pyr PTS | Phosphoenolpyruvate [cytosol] + Lactose [extracellular space] -> Pyruvate [cytosol] + Lactose-6-phosphate [cytosol] | several | - | - | -
L-leucine transport in via sodium symport | L-Leucine [periplasm] + Sodium [periplasm] <-> L-Leucine [cytosol] + Sodium [cytosol] | several | - | - | -
L lysine transport out via proton antiport reversible | L-Lysine [cytosol] + H+ [extracellular space] -> H+ [cytosol] + L-Lysine [extracellular space] | several | - | WP_021024029.1 | -
Malate HNa lactate antiporter | L-Lactate [cytosol] + Sodium [cytosol] + 2 H+ [extracellular space] + L-Malate [extracellular space] -> 2 H+ [cytosol] + L-Malate [cytosol] + L-Lactate [extracellular space] + Sodium [extracellular space] | several | - | WP_025744878.1 | -
Malate transport via diffusion (periplasm to cytosol) | H+ [periplasm] + L-Malate [periplasm] <-> H+ [cytosol] + L-Malate [cytosol] | several | - | - | -
L-methionine transport via ABC system | ATP [cytosol] + H2O [cytosol] + L-Methionine [extracellular space] -> ADP [cytosol] + H+ [cytosol] + L-Methionine [cytosol] + Phosphate [cytosol] | several | - | WP_021022235.1 and WP_021023980.1 and WP_021023981.1 | -
Magnesium transport in/out via permease (no H+) | Magnesium [extracellular space] -> Magnesium [cytosol] | several | - | WP_021022681.1 | -
Mannitol transport via PEP:Pyr PTS | Phosphoenolpyruvate [cytosol] + D-Mannitol [extracellular space] -> D-Mannitol 1-phosphate [cytosol] + Pyruvate [cytosol] | several | - | WP_021024437.1 and WP_025673281.1 and WP_025744476.1 | -
Ammonia ireversible transport (periplasm) | H+ [periplasm] + Ammonium [periplasm] -> H+ [cytosol] + Ammonium [cytosol] | several | - | WP_021024178.1 | -
O-antigen unit (O5) translocase | H+ [periplasm] + Undecaprenyl diphosphate galactose-rhamnose-mannose-abequose-acetyl [cytosol] -> H+ [cytosol] + Undecaprenyl diphosphate galactose-rhamnose-mannose-abequose-acetyl [periplasm] | several | - | - | -
O-antigen unit (O5) translocase | Undecaprenyl diphosphate galactose-rhamnose-mannose-abequose-acetyl [periplasm] -> Undecaprenyl diphosphate galactose-rhamnose-mannose-abequose-acetyl [extracellular space] | several | - | - | -
Phosphate transport via ABC system | ATP [cytosol] + H2O [cytosol] + Phosphate [extracellular space] -> ADP [cytosol] + H+ [cytosol] + 2 Phosphate [cytosol] | several | 3.6.3.27 | WP_025744790.1 or (WP_021022746.1 and WP_021023115.1 and WP_025744790.1 and WP_081754635.1) | -
Phosphate transport in/out via three Na+ symporter | 3 Sodium [extracellular space] + Phosphate [extracellular space] -> 3 Sodium [cytosol] + Phosphate [cytosol] | several | - | WP_025744677.1 | -
Raffinose transport in via proton symport | H+ [extracellular space] + Raffinose [extracellular space] -> H+ [cytosol] + Raffinose [cytosol] | several | - | - | -
Spermidine transport in via proton symport | H+ [periplasm] + Spermidine [periplasm] -> H+ [cytosol] + Spermidine [cytosol] | several | - | - | -
Sulfur diffusion | Sulfur [extracellular space] <-> Sulfur [cytosol] | several | - | none (spontaneous) | -
Succinate efflux via proton symport | H+ [cytosol] + Succinate [cytosol] -> H+ [extracellular space] + Succinate [extracellular space] | several | - | WP_021023954.1 | -
Sucrose transport via PEP:Pyr PTS | Phosphoenolpyruvate [cytosol] + Sucrose [extracellular space] -> Pyruvate [cytosol] + Sucrose 6-phosphate [cytosol] | several | - | WP_021023418.1 | -
Sulfate transport via ABC system | ATP [cytosol] + H2O [cytosol] + Sulfate [extracellular space] -> ADP [cytosol] + H+ [cytosol] + Phosphate [cytosol] + Sulfate [cytosol] | several | 3.6.3.25 | WP_021023589.1 and WP_021023590.1 and WP_021023591.1 and WP_021023592.1 | -
Thymidine transport in via proton symport | H+ [extracellular space] + Thymidine [extracellular space] -> H+ [cytosol] + Thymidine [cytosol] | several | - | WP_025744411.1 | -
Thymine transport inout via proton symport | H+ [extracellular space] + Thymine [extracellular space] <-> H+ [cytosol] + Thymine [cytosol] | several | - | - | -
Trehalose transport via PEP:Pyr PTS | Phosphoenolpyruvate [cytosol] + Trehalose [extracellular space] -> Pyruvate [cytosol] + Alpha,alpha'-Trehalose 6-phosphate [cytosol] | several | 2.7.1.69 | WP_021023379.1 and WP_025673281.1 and WP_025744475.1 and WP_025744476.1 | -
Thiosulfate transport via ABC system | ATP [cytosol] + H2O [cytosol] + Thiosulfate [extracellular space] -> ADP [cytosol] + H+ [cytosol] + Phosphate [cytosol] + Thiosulfate [cytosol] | several | 3.6.3.25 | WP_021023589.1 and WP_021023590.1 and WP_021023591.1 and WP_021023592.1 | -
L tyrosine reversible transport via proton symport | H+ [extracellular space] + L-Tyrosine [extracellular space] <-> H+ [cytosol] + L-Tyrosine [cytosol] | several | - | WP_021022402.1 | -
Formate transport in via proton symport | Formate [extracellular space] + H+ [extracellular space] -> Formate [cytosol] + H+ [cytosol] | several | - | WP_021023995.1 | -
Formate transport via diffusion | Formate [cytosol] -> Formate [extracellular space] | several | - | WP_021023995.1 | -
Nitrite transport in via proton symport, reversible | H+ [extracellular space] + Nitrite [extracellular space] <-> H+ [cytosol] + Nitrite [cytosol] | several | - | WP_021022850.1 | -
Nitrate transport in via nitrite antiport | Nitrite [cytosol] + Nitrate [extracellular space] -> Nitrate [cytosol] + Nitrite [extracellular space] | several | - | WP_021022850.1 | -

Genes: WP_025744411.1, WP_021023137.1, WP_021023995.1, WP_021022678.1, WP_021022680.1, WP_021024315.1, WP_021023880.1, WP_021022984.1, WP_021023917.1, WP_021023877.1, WP_021022500.1, WP_021023426.1, WP_021022241.1, WP_021022406.1, WP_025744627.1, WP_021023806.1, WP_021024029.1, WP_025744878.1, WP_021022235.1, WP_021023980.1, WP_021023981.1, WP_021022681.1, WP_021024437.1, WP_025673281.1, WP_025744476.1, WP_021024178.1, WP_021022850.1, WP_025744790.1, WP_021022746.1, WP_021023115.1, WP_081754635.1, WP_025744677.1, WP_021023954.1, WP_021023418.1, WP_021023589.1, WP_021023590.1, WP_021023591.1, WP_021023592.1, WP_021023379.1, WP_025744475.1, WP_021022402.1

Subsystem: Transport